Pathway: Glutathione metabolism - Arthrobacter jinronghuae
KEGG pathway ajr00480
Organism: Arthrobacter jinronghuae (Prokaryotes > Bacteria > Actinomycetota > Arthrobacter)
Derived from the reference map by orthology, which does not show that the pathway is active here.
Only part of this genome's gene assignments is listed here.
Class: Metabolism > Metabolism of other amino acids

[Reactions]
* L-Glutamate => gamma-L-Glutamyl-L-cysteine. ATP + L-Glutamate + L-Cysteine <=> ADP + Orthophosphate + gamma-L-Glutamyl-L-cysteine (R00894, EC 6.3.2.2). Catalysed by glutamate---cysteine ligase / carboxylate-amine ligase: N2K98_12025, N2K98_13070.
* 5-Oxoproline => L-Glutamate. ATP + 5-Oxoproline + 2 H2O <=> ADP + Orthophosphate + L-Glutamate (R00251, EC 3.5.2.9). Catalysed by 5-oxoprolinase (ATP-hydrolysing) subunit A: N2K98_03190.
* Glutathione => Glutathione disulfide. Hydrogen peroxide + 2 Glutathione <=> Glutathione disulfide + 2 H2O (R00274, EC 1.11.1.9). Catalysed by glutathione peroxidase: N2K98_01515.
* Glutathione => Cys-Gly + L-Glutamate. Glutathione + H2O <=> Cys-Gly + L-Glutamate (R00494, EC 3.4.19.13). Catalysed by gamma-glutamyltranspeptidase / glutathione hydrolase: N2K98_03900.
* Cys-Gly => Glycine + L-Cysteine. Cys-Gly + H2O <=> L-Cysteine + Glycine (R00899, EC 3.4.11.1, 3.4.11.2). Catalysed by leucyl aminopeptidase: N2K98_07110, N2K98_12675; aminopeptidase N: pepN (N2K98_09130), pepN (N2K98_10665).
* Glutathione + L-Amino acid => (5-L-Glutamyl)-L-amino acid + Cys-Gly. Glutathione + L-Amino acid <=> Cys-Gly + (5-L-Glutamyl)-L-amino acid (R01262, EC 2.3.2.2). Catalysed by gamma-glutamyltranspeptidase / glutathione hydrolase: N2K98_03900.
* R-S-Glutathione => R-S-Cysteinylglycine + L-Glutamate. R-S-Glutathione + H2O <=> R-S-Cysteinylglycine + L-Glutamate (R03916, EC 2.3.2.2). Catalysed by gamma-glutamyltranspeptidase / glutathione hydrolase: N2K98_03900.
* R-S-Cysteinylglycine => S-Substituted L-cysteine + Glycine. R-S-Cysteinylglycine + H2O <=> S-Substituted L-cysteine + Glycine (R04951, EC 3.4.11.1, 3.4.11.2). Catalysed by leucyl aminopeptidase: N2K98_07110, N2K98_12675; aminopeptidase N: pepN.
* NADP+ => NADPH. Isocitrate + NADP+ <=> 2-Oxoglutarate + CO2 + NADPH + H+ (R00267, EC 1.1.1.42). Catalysed by isocitrate dehydrogenase: N2K98_04120.
* NADP+ => NADPH. 6-Phospho-D-gluconate + NADP+ <=> D-Ribulose 5-phosphate + CO2 + NADPH + H+ (R01528, EC 1.1.1.44). Catalysed by 6-phosphogluconate dehydrogenase: gndA (N2K98_10840).
* NADP+ => NADPH. beta-D-Glucose 6-phosphate + NADP+ <=> D-Glucono-1,5-lactone 6-phosphate + NADPH + H+ (R02736, EC 1.1.1.363, 1.1.1.49). Catalysed by glucose-6-phosphate 1-dehydrogenase: zwf (N2K98_08965).
